Organism: Aquarana catesbeiana. Proteins placed by automatic annotation (unreviewed entries).

Sub-pathway: pyruvate from L-alanine
Step 1 of 1: alanine transaminase (EC 2.6.1.2). Genes: AB205_0104180 (A0A2G9R6W5), AB205_0194820 (A0A2G9S520)
  L-alanine + 2-oxoglutarate = pyruvate + L-glutamate [RHEA:19453]

Pathway: L-alanine degradation via transaminase pathway (amino-acid degradation) in Aquarana catesbeiana.
